Myo-inositol biosynthesis in Scaptodrosophila lebanonensis

Class: Polyol metabolism. Proteins placed by automatic annotation (unreviewed entries).

Sub-pathway: myo-inositol from D-glucose 6-phosphate
Step 1 of 2: inositol-3-phosphate synthase (EC 5.5.1.4). Genes: LOC115624569 (A0A6J2TJG9)
  D-glucose 6-phosphate = 1D-myo-inositol 3-phosphate [RHEA:10716]
Step 2 of 2: inositol-phosphate phosphatase (EC 3.1.3.25). Genes: LOC115622433 (A0A6J2T8B6), LOC115622434 (A0A6J2TA68), LOC115632986 (A0A6J2UFI1), LOC115633965 (A0A6J2UFX8), LOC115633964 (A0A6J2UFX9), LOC115633963 (A0A6J2UIL7), LOC115633962 (A0A6J2UJG1)
  a myo-inositol phosphate + H2O = myo-inositol + phosphate [RHEA:24056]
